Clade-specific metabolism > Brassicaceae > glucosinolate biosynthesis > methylthioalkylmalate isomerase heterodimer
Spirodela polyrhiza, MapMan bin assignment (PLAZA 5.0)

Identifier: 30.1.1.3
Parent bin: Clade-specific metabolism > Brassicaceae > glucosinolate biosynthesis
Child terms with annotated genes: Clade-specific metabolism > Brassicaceae > glucosinolate biosynthesis > methylthioalkylmalate isomerase heterodimer > large subunit (1); Clade-specific metabolism > Brassicaceae > glucosinolate biosynthesis > methylthioalkylmalate isomerase heterodimer > small subunit (1)

Clade-specific metabolism > Brassicaceae > glucosinolate biosynthesis > methylthioalkylmalate isomerase heterodimer > large subunit (1):
Spipo11G0059400

Clade-specific metabolism > Brassicaceae > glucosinolate biosynthesis > methylthioalkylmalate isomerase heterodimer > small subunit (1):
- Spipo22G0003900
